A KEGG organism pathway
Organism: Streptomyces tirandamycinicus (Prokaryotes > Bacteria > Actinomycetota > Streptomyces)
The steps and any description are KEGG's general ones. This genome's genes are matched to them by orthology.

Reaction sequence 1 (genes listed for only part of it):
1) Phenylacetic acid => Phenylacetyl-CoA. ATP + Phenylacetic acid + CoA <=> AMP + Diphosphate + Phenylacetyl-CoA (R02539, EC 6.2.1.30). Catalysed by phenylacetate-CoA ligase: paaF (DDW44_29605).
2) Phenylacetyl-CoA => 2-(1,2-Epoxy-1,2-dihydrophenyl)acetyl-CoA. Phenylacetyl-CoA + Oxygen + NADPH + H+ <=> 2-(1,2-Epoxy-1,2-dihydrophenyl)acetyl-CoA + H2O + NADP+ (R09838, EC 1.14.13.149). Catalysed by ring-1,2-phenylacetyl-CoA epoxidase subunit PaaA: DDW44_15385; ring-1,2-phenylacetyl-CoA epoxidase subunit PaaB: DDW44_15380; ring-1,2-phenylacetyl-CoA epoxidase subunit PaaC: paaI (DDW44_15375); ring-1,2-phenylacetyl-CoA epoxidase subunit PaaD: paaJ (DDW44_15370); ring-1,2-phenylacetyl-CoA epoxidase subunit PaaE: DDW44_15365.
3) 2-(1,2-Epoxy-1,2-dihydrophenyl)acetyl-CoA <=> 2-Oxepin-2(3H)-ylideneacetyl-CoA (R09837, EC 5.3.3.18). Catalysed by 2-(1,2-epoxy-1,2-dihydrophenyl)acetyl-CoA isomerase: DDW44_13225, DDW44_19995.
4) 2-Oxepin-2(3H)-ylideneacetyl-CoA => 3-Oxo-5,6-dehydrosuberyl-CoA semialdehyde. Reaction R09836. No gene is listed for this step.
5) 3-Oxo-5,6-dehydrosuberyl-CoA semialdehyde => 3-Oxo-5,6-dehydrosuberyl-CoA. Reaction R09820. No gene is listed for this step.
6) 3-Oxo-5,6-dehydrosuberyl-CoA => 5-Carboxy-2-pentenoyl-CoA. 3-Oxo-5,6-dehydrosuberyl-CoA + CoA <=> 5-Carboxy-2-pentenoyl-CoA + Acetyl-CoA (R09839, EC 2.3.1.223). Catalysed by 2-(1,2-epoxy-1,2-dihydrophenyl)acetyl-CoA isomerase: DDW44_13225, DDW44_19995.
7) 5-Carboxy-2-pentenoyl-CoA => (3S)-3-Hydroxyadipyl-CoA. 5-Carboxy-2-pentenoyl-CoA + H2O <=> (3S)-3-Hydroxyadipyl-CoA (R06942, EC 4.2.1.17). Catalysed by enoyl-CoA hydratase: DDW44_21415.
8) (3S)-3-Hydroxyadipyl-CoA => 3-Oxoadipyl-CoA. (3S)-3-Hydroxyadipyl-CoA + NAD+ <=> 3-Oxoadipyl-CoA + NADH + H+ (R06941, EC 1.1.1.157). Catalysed by 3-hydroxybutyryl-CoA dehydrogenase: DDW44_00290, DDW44_02020, DDW44_12830, DDW44_15410, DDW44_21105, DDW44_25480, DDW44_26360.
9) 3-Oxoadipyl-CoA => Succinyl-CoA. Reaction R00829. No gene is listed for this step.

Further reactions:
- trans-Cinnamate => cis-3-(3-Carboxyethenyl)-3,5-cyclohexadiene-1,2-diol. trans-Cinnamate + Oxygen + NADH + H+ <=> cis-3-(3-Carboxyethenyl)-3,5-cyclohexadiene-1,2-diol + NAD+ (R06783, EC 1.14.12.19). Catalysed by 3-phenylpropionate/trans-cinnamate dioxygenase ferredoxin reductase component: DDW44_03845, DDW44_07755; 3-phenylpropionate/trans-cinnamate dioxygenase ferredoxin component: DDW44_02825.
- 4-Hydroxy-2-oxopentanoate => Acetaldehyde. Acetaldehyde + Pyruvate <=> 4-Hydroxy-2-oxopentanoate (R00750, EC 4.1.3.39). Catalysed by 4-hydroxy 2-oxovalerate aldolase: dmpG (DDW44_01585).
- Acetaldehyde <=> Acetyl-CoA. Acetaldehyde + CoA + NAD+ <=> Acetyl-CoA + NADH + H+ (R00228, EC 1.2.1.10). Catalysed by acetaldehyde dehydrogenase: DDW44_01590.
- Phenylpropanoate => cis-3-(Carboxy-ethyl)-3,5-cyclo-hexadiene-1,2-diol. Phenylpropanoate + Oxygen + NADH + H+ <=> cis-3-(Carboxy-ethyl)-3,5-cyclo-hexadiene-1,2-diol + NAD+ (R06782, EC 1.14.12.19). Catalysed by 3-phenylpropionate/trans-cinnamate dioxygenase ferredoxin reductase component: DDW44_03845, DDW44_07755; 3-phenylpropionate/trans-cinnamate dioxygenase ferredoxin component: DDW44_02825.
- Phenylpyruvate <=> L-Phenylalanine. L-Phenylalanine + 2-Oxoglutarate <=> Phenylpyruvate + L-Glutamate (R00694, EC 2.6.1.1, 2.6.1.9). Catalysed by aspartate aminotransferase: DDW44_16535, DDW44_17890, DDW44_20585; histidinol-phosphate aminotransferase: DDW44_02685, DDW44_03515, hisC (DDW44_14815), hisC (DDW44_29230).
- Phenylpyruvate => 2-Hydroxyphenylacetate. Phenylpyruvate + Oxygen <=> 2-Hydroxyphenylacetate + CO2 (R01372, EC 1.13.11.27). Catalysed by 4-hydroxyphenylpyruvate dioxygenase: hppD (DDW44_09665).
- 2-Phenylacetamide => Phenylacetic acid. 2-Phenylacetamide + H2O <=> Phenylacetic acid + Ammonia (R02540, EC 3.5.1.4). Catalysed by amidase: DDW44_00460, DDW44_26230, DDW44_27350, DDW44_28920, DDW44_30530.
- L-Phenylalanine => 2-Phenylacetamide. L-Phenylalanine + Oxygen <=> 2-Phenylacetamide + CO2 (R00698, EC 1.11.1.21). Catalysed by catalase-peroxidase: katG (DDW44_00550).
- Phenethylamine <=> Phenylacetaldehyde. Phenethylamine + Oxygen + H2O <=> Phenylacetaldehyde + Ammonia + Hydrogen peroxide (R02613, EC 1.4.3.4). Catalysed by monoamine oxidase: DDW44_06185.

This pathway is Phenylalanine metabolism - Streptomyces tirandamycinicus.
KEGG pathway stir00360
Class: Metabolism > Amino acid metabolism
